Pathway: Quorum sensing - Rubrobacter tropicus
KEGG pathway rub02024
Organism: Rubrobacter tropicus (Prokaryotes > Bacteria > Actinomycetota > Rubrobacter)
Derived from the reference map by orthology, which does not show that the pathway is active here.
Class: Cellular Processes > Cellular community - prokaryotes

## Genes
  trpE (GBA63_13945): anthranilate synthase component I [K01657; EC 4.1.3.27]
  GBA63_13800: aminodeoxychorismate/anthranilate synthase component II [K01658; EC 4.1.3.27]
  GBA63_21410: PhzF family phenazine biosynthesis isomerase [K06998; EC 5.3.3.17]
  GBA63_15065: ABC transporter substrate-binding protein [K02055]
  GBA63_15075: ABC transporter permease subunit [K02053]
  GBA63_15070: ABC transporter permease subunit [K02054]
  GBA63_15080: ATP-binding cassette domain-containing protein [K02052]
  GBA63_12980: ABC transporter substrate-binding protein [K01999]
  GBA63_12975: branched-chain amino acid ABC transporter permease [K01997]
  GBA63_12970: hypothetical protein [K01998]
  GBA63_12965: ATP-binding cassette domain-containing protein [K01995]
  GBA63_12960: ATP-binding cassette domain-containing protein [K01996]
  GBA63_04295: MBL fold metallo-hydrolase [K13075; EC 3.1.1.81]
  GBA63_04620: MBL fold metallo-hydrolase [K13075; EC 3.1.1.81]
  GBA63_05080: AMP-binding protein [K01897; EC 6.2.1.3]
  GBA63_13515: AMP-binding protein [K01897; EC 6.2.1.3]
  GBA63_02365: helix-turn-helix domain-containing protein [K10914]
  GBA63_07945: cyclic nucleotide-binding domain-containing protein [K10914]
  GBA63_15820: cyclic nucleotide-binding domain-containing protein [K10914]
  GBA63_17640: cyclic nucleotide-binding domain-containing protein [K10914]
  GBA63_17760: cyclic nucleotide-binding domain-containing protein [K10914]
  GBA63_19425: helix-turn-helix domain-containing protein [K10914]
  GBA63_19520: cyclic nucleotide-binding domain-containing protein [K10914]
  ribD (GBA63_09910): bifunctional diaminohydroxyphosphoribosylaminopyrimidine deaminase/5-amino-6-(5-phosphoribosylamino)uracil reductase RibD [K11752; EC 3.5.4.26, 1.1.1.193]
  GBA63_08480: EamA-like transporter family protein [K09936]
  GBA63_09295: hypothetical protein [K09936]
  GBA63_12785: hypothetical protein [K09936]
  GBA63_06645: peptide ABC transporter substrate-binding protein [K15580]
  GBA63_06650: peptide ABC transporter substrate-binding protein [K15580]
  GBA63_06655: ABC transporter permease subunit [K15581]
  GBA63_06660: ABC transporter permease subunit [K15582]
  GBA63_06665: ATP-binding cassette domain-containing protein [K15583]
  GBA63_06670: ATP-binding cassette domain-containing protein [K10823]
  GBA63_04115: ABC transporter substrate-binding protein [K02035]
  GBA63_06675: peptide ABC transporter substrate-binding protein [K02035]
  GBA63_13855: ABC transporter substrate-binding protein [K02035]
  GBA63_04120: ABC transporter permease subunit [K02033]
  GBA63_06680: ABC transporter permease subunit [K02033]
  GBA63_04125: ABC transporter permease subunit [K02034]
  GBA63_06685: ABC transporter permease subunit [K02034]
  GBA63_06695: ATP-binding cassette domain-containing protein [K02031]
  GBA63_06700: dipeptide ABC transporter ATP-binding protein [K02032]
  yidC (GBA63_05165): membrane protein insertase YidC [K03217]
  yidC (GBA63_21640): membrane protein insertase YidC [K03217]
  secE (GBA63_14255): preprotein translocase subunit SecE [K03073]
  secG (GBA63_12815): preprotein translocase subunit SecG [K03075]
  secY (GBA63_14090): preprotein translocase subunit SecY [K03076]
  secA (GBA63_11450): preprotein translocase subunit SecA [K03070; EC 7.4.2.8]
  ftsY (GBA63_10025): signal recognition particle-docking protein FtsY [K03110]
  GBA63_10030: signal recognition particle protein [K03106; EC 3.6.5.4]
  GBA63_19145: ATP-binding cassette domain-containing protein [K20490]
